L-alanine degradation via transaminase pathway in Salpingoeca rosetta

Class: Amino-acid degradation. Proteins placed by automatic annotation (unreviewed entries).

Other members. Genes: PTSG_02496 (F2U2D1), PTSG_06899 (F2UF45)
